Phosphotransferase system (PTS) - Sporomusa acidovorans
KEGG pathway sacv02060
Organism: Sporomusa acidovorans (Prokaryotes > Bacteria > other Bacillota > Sporomusa)
Derived from the reference map by orthology, which does not show that the pathway is active here.
Only part of this genome's gene assignments is listed here.
Class: Environmental Information Processing > Membrane transport

Interactions and regulation (reference wiring, genes placed by orthology)
Key: -> activation, -| inhibition, => induced expression, =| repressed expression, --- binding, -+- dissociation, ..> indirect effect, -/- lost interaction, ... state change.
ptsI_1 -> ptsO/ptsH_1/ptsH_2 (phosphorylation)
ptsO/ptsH_1/ptsH_2 -> the complex of licC + celA; ulaA (phosphorylation)
ulaA is linked to L-Ascorbate 6-phosphate (relation type not given)
The complex of licC + celA is linked to N,N'-Diacetylchitobiose 6'-phosphate/6-Phospho-beta-D-glucosyl-(1,4)-D-glucose (relation type not given)
ptsO/ptsH_1/ptsH_2 -> fruA/manP (phosphorylation)
lacC is linked to beta-D-Fructose 1,6-bisphosphate (relation type not given)
Ascorbate is linked to ulaA (relation type not given)
Cellobiose/Chitobiose is linked to the complex of licC + celA (relation type not given)

Genes
lacC (SPACI_017740): 1-phosphofructokinase [K00882; EC 2.7.1.56]
celA (SPACI_052950): cellobiose PTS system EIIB component [K02760; EC 2.7.1.196, 2.7.1.205]
licC (SPACI_052940): cellobiose PTS system EIIC component [K02761]
manP (SPACI_017760): fructose PTS system EIIA component [K02768; EC 2.7.1.202]
fruA (SPACI_017750): fructose PTS system EIIBC or EIIC component [K02770; EC 2.7.1.202]
ptsO (SPACI_017770): phosphocarrier protein HPr [K02784]
ptsH_1 (SPACI_052890): phosphocarrier protein HPr [K02784]
ptsH_2 (SPACI_056940): phosphocarrier protein HPr [K02784]
ulaA (SPACI_056440): ascorbate PTS system EIIC component [K03475]
ptsI_1 (SPACI_017780): phosphoenolpyruvate-protein phosphotransferase (PTS system enzyme I) [K08483; EC 2.7.3.9]
